Organism: Fragaria vesca
Source: MapMan bin assignment (PLAZA 5.0)

Ubc13-Uev1 conjugating E2 complex (5):
FvH4_3g25890, FvH4_3g35650, FvH4_4g33750, FvH4_6g19850, FvH4_7g22080

Ligating E3 (6):
FvH4_1g24670, FvH4_1g25200, FvH4_3g13940, FvH4_4g25370, FvH4_5g06620, FvH4_6g51970

MapMan bin: Protein homeostasis > ubiquitin-proteasome system > ubiquitin-fold protein conjugation > ubiquitin conjugation (ubiquitylation) > polyubiquitination
Identifier: 19.2.2.1.5
Parent bin: Protein homeostasis > ubiquitin-proteasome system > ubiquitin-fold protein conjugation > ubiquitin conjugation (ubiquitylation)
Child terms with annotated genes: Protein homeostasis > ubiquitin-proteasome system > ubiquitin-fold protein conjugation > ubiquitin conjugation (ubiquitylation) > polyubiquitination > Ubc13-Uev1 conjugating E2 complex (5); Protein homeostasis > ubiquitin-proteasome system > ubiquitin-fold protein conjugation > ubiquitin conjugation (ubiquitylation) > polyubiquitination > ligating E3 protein (RGLG) (6)
